Homologous recombination - Variovorax paradoxus B4
KEGG pathway vpd03440
Organism: Variovorax paradoxus B4 (Prokaryotes > Bacteria > Betaproteobacteria > Variovorax)
Projected from a reference pathway through KEGG orthologs, so not all of it need apply to this organism.
Class: Genetic Information Processing > Replication and repair

Genes:
VAPA_1c12680: single-stranded-DNA-specific exonuclease [K07462; EC 3.1.-.-]
ssb (VAPA_1c04570): single-stranded DNA-binding protein Ssb [K03111]
recO (VAPA_1c14970): DNA repair protein recO [K03584]
recR (VAPA_1c24710): recombination protein RecR [K06187]
recA (VAPA_1c54030): protein RecA [K03553]
polA (VAPA_1c16370): DNA polymerase I PolA [K02335; EC 2.7.7.7]
ruvA (VAPA_1c48170): holliday junction ATP-dependent DNA helicase RuvA [K03550]
ruvB (VAPA_1c48010): holliday junction ATP-dependent DNA helicase RuvB [K03551; EC 5.6.2.4]
ruvC (VAPA_1c09820): crossover junction endodeoxyribonuclease RuvC [K01159; EC 3.1.21.10]
recG (VAPA_1c52590): ATP-dependent DNA helicase RecG [K03655; EC 5.6.2.4]
dnaE1 (VAPA_1c31860): DNA polymerase 3, subunit alpha [K02337; EC 2.7.7.7]
dnaN (VAPA_1c00020): DNA polymerase III, subunit beta [K02338; EC 2.7.7.7]
dnaX (VAPA_1c24690): DNA polymerase III DnaX [K02343; EC 2.7.7.7]
holA (VAPA_1c05040): DNA polymerase III, delta subunit HolA [K02340; EC 2.7.7.7]
VAPA_1c26980: putative DNA polymerase III, subunit delta' [K02341; EC 2.7.7.7]
dnaQ (VAPA_1c23180): DNA polymerase 3, subunit epsilon DnaQ [K02342; EC 2.7.7.7]
VAPA_1c28280: putative DNA polymerase III, subunit chi [K02339; EC 2.7.7.7]
priA (VAPA_1c07810): primosomal protein N' PriA [K04066; EC 5.6.2.4]
priB (VAPA_1c19040): putative primosomal replication protein PriB [K02686]
